One carbon pool by folate - Novilysobacter ciconiae
KEGG pathway lcic00670
Organism: Novilysobacter ciconiae (Prokaryotes > Bacteria > other Gammaproteobacteria > Novilysobacter)
Genes are placed on KEGG's reference pathway by orthology. The organism may not use every step.
Only part of this genome's gene assignments is listed here.
Class: Metabolism > Metabolism of cofactors and vitamins

## Methionine degradation (module M00035, complete in this genome)
1) L-Methionine => S-Adenosyl-L-methionine. Orthophosphate + Diphosphate + S-Adenosyl-L-methionine <=> ATP + L-Methionine + H2O (R00177, EC 2.5.1.6). Catalysed by S-adenosylmethionine synthetase: INQ41_12295.
2) S-Adenosyl-L-methionine => S-Adenosyl-L-homocysteine. S-Adenosyl-L-methionine + DNA cytosine <=> S-Adenosyl-L-homocysteine + 5-Methylcytosine in DNA (R04858, EC 2.1.1.37). Catalysed by DNA (cytosine-5)-methyltransferase 1: dcm (INQ41_05630).
3) S-Adenosyl-L-homocysteine => L-Homocysteine. S-Adenosyl-L-homocysteine + H2O <=> Adenosine + L-Homocysteine (R00192, EC 3.13.2.1). Catalysed by adenosylhomocysteinase: INQ41_02785.
4) L-Serine + L-Homocysteine => L-Cystathionine. L-Serine + L-Homocysteine <=> L-Cystathionine + H2O (R01290, EC 4.2.1.22). Catalysed by cystathionine beta-synthase: INQ41_11140.

## C1-unit interconversion, prokaryotes (module M00140, partly present)
1) Tetrahydrofolate <=> 5,10-Methylenetetrahydrofolate. 5,10-Methylenetetrahydrofolate + Glycine + H2O <=> Tetrahydrofolate + L-Serine (R00945, EC 2.1.2.1). Catalysed by glycine hydroxymethyltransferase: INQ41_02245.
2) 5,10-Methylenetetrahydrofolate <=> 5,10-Methenyltetrahydrofolate. 5,10-Methylenetetrahydrofolate + NADP+ <=> 5,10-Methenyltetrahydrofolate + NADPH (R01220, EC 1.5.1.5). Catalysed by methylenetetrahydrofolate dehydrogenase (NADP+) / methenyltetrahydrofolate cyclohydrolase: folD (INQ41_07295).
3) 5,10-Methenyltetrahydrofolate <=> 10-Formyltetrahydrofolate. 5,10-Methenyltetrahydrofolate + H2O <=> 10-Formyltetrahydrofolate + H+ (R01655, EC 3.5.4.9). Catalysed by methylenetetrahydrofolate dehydrogenase (NADP+) / methenyltetrahydrofolate cyclohydrolase: folD.
4) 10-Formyltetrahydrofolate <=> Tetrahydrofolate. Reaction R00943.

## Further reactions
- L-Cystathionine => L-Cysteine. L-Cystathionine + H2O <=> L-Cysteine + Ammonia + 2-Oxobutanoate (R01001, EC 4.4.1.1). Catalysed by cystathionine gamma-lyase: INQ41_11135.
- 5-Methyltetrahydrofolate <=> Tetrahydrofolate. 5-Methyltetrahydrofolate + L-Homocysteine <=> Tetrahydrofolate + L-Methionine (R00946, EC 2.1.1.13). Catalysed by 5-methyltetrahydrofolate--homocysteine methyltransferase: metH (INQ41_07910).
- Tetrahydrofolate <=> 5,10-Methylenetetrahydrofolate. [Protein]-S8-aminomethyldihydrolipoyllysine + Tetrahydrofolate <=> Dihydrolipoylprotein + 5,10-Methylenetetrahydrofolate + Ammonia (R04125, EC 2.1.2.10). Catalysed by glycine cleavage system T protein (aminomethyltransferase): gcvT (INQ41_12250).
- 5,10-Methylenetetrahydrofolate <=> Dihydrofolate. dUMP + 5,10-Methylenetetrahydrofolate <=> Dihydrofolate + dTMP (R02101, EC 2.1.1.45). Catalysed by thymidylate synthase: INQ41_10700.
- Dihydrofolate <=> Tetrahydrofolate. Tetrahydrofolate + NAD+ <=> Dihydrofolate + NADH + H+ (R00936, EC 1.5.1.3). Catalysed by dihydrofolate reductase: INQ41_10695.
- Dihydrofolate <=> Tetrahydrofolate. Tetrahydrofolate + NADP+ <=> Dihydrofolate + NADPH + H+ (R00939, EC 1.5.1.3). Catalysed by dihydrofolate reductase: INQ41_10695.
- 5,10-Methylenetetrahydrofolate => 5-Methyltetrahydrofolate. 5-Methyltetrahydrofolate + NAD+ <=> 5,10-Methylenetetrahydrofolate + NADH + H+ (R07168, EC 1.5.1.54). Catalysed by methylenetetrahydrofolate reductase (NADH): metF (INQ41_02760).
- 5,10-Methenyltetrahydrofolate => Folinic acid. Folinic acid <=> 5,10-Methenyltetrahydrofolate + H2O (R02300, EC 2.1.2.10). Catalysed by glycine cleavage system T protein (aminomethyltransferase): gcvT.
- Folinic acid => 5,10-Methenyltetrahydrofolate. ATP + Folinic acid + H+ <=> ADP + Orthophosphate + 5,10-Methenyltetrahydrofolate (R02301, EC 6.3.3.2). Catalysed by 5-formyltetrahydrofolate cyclo-ligase: INQ41_03020.
- 5,10-Methenyltetrahydrofolate => Tetrahydrofolate. 5'-Phosphoribosylglycinamide + 5,10-Methenyltetrahydrofolate + H2O <=> 5'-Phosphoribosyl-N-formylglycinamide + Tetrahydrofolate (R04326, EC 2.1.2.2). Catalysed by phosphoribosylglycinamide formyltransferase 1: INQ41_04250.
- 10-Formyltetrahydrofolate <=> Tetrahydrofolate. 10-Formyltetrahydrofolate + 5'-Phosphoribosylglycinamide <=> Tetrahydrofolate + 5'-Phosphoribosyl-N-formylglycinamide (R04325, EC 2.1.2.2). Catalysed by phosphoribosylglycinamide formyltransferase 1: INQ41_04250.
- 10-Formyltetrahydrofolate <=> Tetrahydrofolate. 10-Formyltetrahydrofolate + 1-(5'-Phosphoribosyl)-5-amino-4-imidazolecarboxamide <=> Tetrahydrofolate + 1-(5'-Phosphoribosyl)-5-formamido-4-imidazolecarboxamide (R04560, EC 2.1.2.3). Catalysed by phosphoribosylaminoimidazolecarboxamide formyltransferase / IMP cyclohydrolase: purH (INQ41_01840).
- Folate => Tetrahydrofolate. Tetrahydrofolate + 2 NAD+ <=> Folate + 2 NADH + 2 H+ (R00937, EC 1.5.1.3). Catalysed by dihydrofolate reductase: INQ41_10695.
- Folate => Tetrahydrofolate. Tetrahydrofolate + 2 NADP+ <=> Folate + 2 NADPH + 2 H+ (R00940, EC 1.5.1.3). Catalysed by dihydrofolate reductase: INQ41_10695.
- Folate <=> Dihydrofolate. Dihydrofolate + NAD+ <=> Folate + NADH + H+ (R02235, EC 1.5.1.3). Catalysed by dihydrofolate reductase: INQ41_10695.
- Folate <=> Dihydrofolate. Dihydrofolate + NADP+ <=> Folate + NADPH + H+ (R02236, EC 1.5.1.3). Catalysed by dihydrofolate reductase: INQ41_10695.

## Other genes on the map
- gcvP (INQ41_10220): aminomethyl-transferring glycine dehydrogenase [K00281; EC 1.4.4.2]
- INQ41_02260: dihydrolipoyl dehydrogenase [K00382; EC 1.8.1.4]
- lpdA (INQ41_07995): dihydrolipoyl dehydrogenase [K00382; EC 1.8.1.4]
- lpdA (INQ41_11515): dihydrolipoyl dehydrogenase [K00382; EC 1.8.1.4]
- gcvH (INQ41_12245): glycine cleavage system protein GcvH [K02437]

## Modules complete in this genome
- Tetrahydrofolate biosynthesis, GTP => THF (M00126)
- Methionine degradation (M00035)
- Cysteine biosynthesis, homocysteine + serine => cysteine (M00338)
- Glycine cleavage system (M00621)
